DTDP-L-rhamnose biosynthesis in Ellagibacter isourolithinifaciens

Class: Carbohydrate biosynthesis. Proteins placed by automatic annotation (unreviewed entries).

Other members. Genes: F8C90_05145 (A0A6N6NP25)
